EMBL GEMs Jeotgalicoccus saudimassiliensis 13MG44 air: Fatty acid synthesis
Organism: Jeotgalicoccus saudimassiliensis 13MG44 air
3 reactions and 2 genes.
The model file names no subsystems; reactions are grouped by the subsystem or pathway that their identifiers have in BiGG, VMH, KEGG or MetaCyc, so a group may be only a fragment of its pathway.

- Acetyl-CoA + 23 H+ + 8 Malonyl-CoA + 16 NADPH -> 8 CO2 + 9 CoA + 7 H2O + 16 NADP+ + Octadecanoate (n-C18:0) in the cytosol. B-ketoacyl synthetase (octadecanoate) (EC 2.3.1.41), encoded by WP_035807693.1 and WP_035807694.1.
- Acetyl-CoA + 22 H+ + 8 Malonyl-CoA + 15 NADPH -> 8 CO2 + 9 CoA + 7 H2O + 15 NADP+ + Octadecenoate (n-C18:1) in the cytosol. B-ketoacyl synthetase (n-C18:1), encoded by WP_035807693.1 and WP_035807694.1.
- Acetyl-CoA + 19 H+ + 7 Malonyl-CoA + 13 NADPH -> 7 CO2 + 8 CoA + 6 H2O + Hexadecenoate (n-C16:1) + 13 NADP+ in the cytosol. B-ketoacyl synthetase (n-C16:1), encoded by WP_035807693.1 and WP_035807694.1.